One subsystem of 2003188.3 (emmamglass/ProbioticsAndWomensHealth), a genome-scale metabolic model of Parolsenella catena: 17 reactions and 30 genes.
The model file names no subsystems; reactions are grouped by the subsystem or pathway that their identifiers have in BiGG, VMH, KEGG or MetaCyc, so a group may be only a fragment of its pathway.
Gene identifiers with a prefix, such as glo:Glov_1605, appear to be sequence matches in KEGG and can belong to other species.

1. Phosphoglucomutase, EC 5.4.2.2, 5.4.2.7
   Ribose 1-phosphate ⇌ alpha-D-Ribose 5-phosphate  (cytosol)
   Genes: glo:Glov_1605 or pcat:Pcatena_12470 or scou:SCORR_v1c07590

2. Transketolase, EC 2.2.1.1
   D-Xylulose5-phosphate + alpha-D-Ribose 5-phosphate ⇌ Glyceraldehyde3-phosphate + Sedoheptulose7-phosphate  (cytosol)
   Genes: pcat:Pcatena_15060 or apv:Apar_0129 or pcat:Pcatena_15050

3. 2-Deoxy-D-Ribose-5-Phosphate Acetaldehyde-Lyase (D-Glyceraldehyde-3-Phosphate-Forming), EC 4.1.2.4
   deoxyribose-5-phosphate ⇌ Acetaldehyde + Glyceraldehyde3-phosphate  (cytosol)
   Genes: pcat:Pcatena_00630 or tid:Thein_0176 or pcat:Pcatena_00400 or pcat:Pcatena_00480

4. Transaldolase, EC 2.2.1.2
   Sedoheptulose7-phosphate + Glyceraldehyde3-phosphate ⇌ D-Erythrose4-phosphate + D-fructose-6-phosphate  (cytosol)
   Genes: ssb:SSUBM407_1163 or pcat:Pcatena_15030

5. D-Fructose 6-phosphate:D-glyceraldehyde-3-phosphate glycolaldehyde transferase, EC 2.2.1.1
   D-Xylulose5-phosphate + D-Erythrose4-phosphate ⇌ Glyceraldehyde3-phosphate + 6-O-phosphonato-beta-D-fructofuranose  (cytosol)
   Genes: pcat:Pcatena_15060 or apv:Apar_0129 or pcat:Pcatena_15050

6. 2-Dehydro-3-Deoxy-D-Gluconate-6-Phosphate D-Glyceraldehyde-3-Phosphate-Lyase, EC 4.1.2.-, 4.1.2.14
   2-Keto-3-deoxy-6-phosphogluconate ⇌ Pyruvate + Glyceraldehyde3-phosphate  (cytosol)
   Genes: arf:AR1Y2_0270 or pcat:Pcatena_12380

7. Ribokinase, EC 2.7.1.15
   D-Ribose + ATP ⇌ ribose-5-phosphate + ADP + H+  (cytosol)
   Genes: tci:A7K98_02285 or sera:Ser39006_001455 or pvg:CRN77_12695 or mbj:KQ51_01759 or pvl:AOB99_08105

8. 5-phosphoribose pyrophosphorylase, EC 2.7.6.1
   ATP + ribose-5-phosphate ⇌ AMP + H+ + PRPP  (cytosol)
   Genes: sco:SCO3123 or pcat:Pcatena_02700

9. 5-phosphoribose isomerase, EC 5.3.1.6
   ribose-5-phosphate ⇌ D-Ribulose5-phosphate  (cytosol)
   Genes: pcat:Pcatena_15250

10. Phosphogluconate Dehydrogenase (Decarboxylating), EC 1.1.1.351, 1.1.1.44
   6-Phospho-D-gluconate + NADP ⇌ NADPH + CO2 + D-Ribulose5-phosphate  (cytosol)
   Genes: snu:SPNA45_01674 or mkr:MKOR_00050

11. Erythrose-4-Phosphate Epimerase, EC 5.1.3.1
   D-Ribulose5-phosphate ⇌ D-Xylulose5-phosphate  (cytosol)
   Genes: pcat:Pcatena_00460 or pcat:Pcatena_08010

12. D-Xylulose 5-Phosphate D-Glyceraldehyde-3-Phosphate-Lyase (Adding Phosphate; Acetyl-Phosphate-Forming), EC 4.1.2.22, 4.1.2.9
   Phosphate + D-Xylulose5-phosphate → H2O + Glyceraldehyde3-phosphate + Acetylphosphate  (cytosol)
   Genes: pcat:Pcatena_03000

13. Deoxyribokinase, EC 2.7.1.15
   deoxyribose-5-phosphate + ADP + H+ ⇌ Thyminose + ATP  (cytosol)
   Genes: tci:A7K98_02285 or sera:Ser39006_001455 or pvg:CRN77_12695 or mbj:KQ51_01759 or pvl:AOB99_08105

14. ATP:(R)-glycerate 2-phosphotransferase, EC 2.7.1.-, 2.7.1.165, 2.7.1.31
   Glycerate + ATP ⇌ 2-Phospho-D-glycerate + ADP + H+  (cytosol)
   Genes: caer:CSV91_07250

15. beta-D-Glucose:NADP+ 1-oxoreductase, EC 1.1.1.119, 1.1.1.47
   beta-D-Glucose + NADP ⇌ Gluconolactone + NADPH + H+  (cytosol)
   Genes: azr:CJ010_15945

16. beta-D-Glucose:NAD+ 1-oxoreductase, EC 1.1.1.118, 1.1.1.47
   NAD + beta-D-Glucose ⇌ NADH + H+ + Gluconolactone  (cytosol)
   Genes: azr:CJ010_15945

17. ATP:2-dehydro-3-deoxy-D-gluconate 6-phosphotransferase, EC 2.7.1.45
   ATP + 2-keto-3-deoxygluconate ⇌ 2-Dehydro-3-deoxy-D-galactonate 6-phosphate + ADP + H+  (cytosol)
   Genes: sulz:C1J03_17390

Subsystem: Pentose phosphate pathway